Organism: Copranaerobaculum intestinale. Proteins placed by automatic annotation (unreviewed entries).

Sub-pathway: CTP from cytidine
Step 1 of 3: uridine/cytidine kinase (EC 2.7.1.48). Genes: udk (GSF08_08395, A0A6N8UBP9)
  cytidine + ATP = CMP + ADP + H(+) [RHEA:24674]
  uridine + ATP = UMP + ADP + H(+) [RHEA:16825]

Pathway: CTP biosynthesis via salvage pathway (pyrimidine metabolism) in Copranaerobaculum intestinale.
